Cobalamin transport and metabolism - Nocardioides coralli
KEGG pathway ncq04980
Organism: Nocardioides coralli (Prokaryotes > Bacteria > Actinomycetota > Nocardioides)
The steps and any description are KEGG's general ones. This genome's genes are matched to them by orthology.
Class: Organismal Systems > Digestive system

## Interactions and regulation (reference wiring, genes placed by orthology)
K6T13_05860 [MMAB] activates Cob(II)alamin by binding.
Cobamide coenzyme activates scpA/K6T13_04325 [MUT].
Cobamide coenzyme binds meaB.
meaB binds scpA/K6T13_04325 [MUT].

## Genes
K6T13_05860: cob(I)yrinic acid a,c-diamide adenosyltransferase [K00798; EC 2.5.1.17]
meaB (K6T13_04335): methylmalonyl Co-A mutase-associated GTPase MeaB [K07588; EC 3.6.5.-]
meaB (K6T13_05970): methylmalonyl Co-A mutase-associated GTPase MeaB [K07588; EC 3.6.5.-]
K6T13_04325: methylmalonyl-CoA mutase [K01847; EC 5.4.99.2]
scpA (K6T13_04330): methylmalonyl-CoA mutase [K01847; EC 5.4.99.2]
metH (K6T13_08985): methionine synthase [K00548; EC 2.1.1.13]
